A KEGG organism pathway
Organism: Panthera uncia (snow leopard) (Eukaryotes > Animals > Mammals > Carnivora)
Derived from the reference map by orthology, which does not show that the pathway is active here.

## Interactions and regulation (reference wiring, genes placed by orthology)
- Key: -> activation, -| inhibition, => induced expression, =| repressed expression, --- binding, -+- dissociation, ..> indirect effect, -/- lost interaction, ... state change.
- EGFR -> SHC1
- SHC1 -> SOS2/125917913 [SOS]/125917917 [SOS]
- SOS2/125917913 [SOS]/125917917 [SOS] -> KRAS
- KRAS -> BRAF
- BRAF --- YWHAZ group (YWHAZ, YWHAB, YWHAQ, 125914587 [YWHAB_Q_Z], 125916266 [YWHAB_Q_Z])
- BRAF phosphorylates MAP2K1
- MAP2K1 phosphorylates MAPK1/MAPK3
- MAPK1/MAPK3 -| CIC; TLE3 group (TLE3, TLE7, TLE2, TLE6, TLE4, TLE1); ETV6/ETV7 (phosphorylation)
- MAPK1/MAPK3 phosphorylates ETS1
- ETS1 => 125917161 [PROX1]/125918021 [PROX1]
- TLE3 group =| NR2E1
- CIC =| NR2E1
- ETV6/ETV7 =| 125917161 [PROX1]/125918021 [PROX1]
- RASA1 -| KRAS
- ROS1 -> GRB2; PTPN11/125913251 [PTPN11]
- GRB2 -> SOS2/125917913 [SOS]/125917917 [SOS]
- PTPN11/125913251 [PTPN11] -> GRB2
- SPRY2 -| GRB2
- SPRY2 -> RASA3
- RASA3 -| KRAS
- PPP2CB/PPP2CA dephosphorylates KSR2 and BRAF
- KSR2 --- YWHAZ group
- CNKSR2 -> BRAF
- IPO7 -> MAPK1/MAPK3
- XPO1 -| ETV6/ETV7
- SIAH1/125931508 [SIAH1] --- TBL1XR1/TBL1X
- SIAH1/125931508 [SIAH1] -> UBE2D3/UBE2D1/UBE2D2
- FRK phosphorylates DOK2
- SRC phosphorylates DOK2
- TEC phosphorylates DOK2
- RREB1 -| JUN
- JUN => BMP4; PFN2 group (PFN2, PFN1, PFN3, PFN4); DUSP10
- DUSP10 -| MAPK8 group (MAPK8, MAPK9, 125916877 [JNK], 125917114 [JNK]) (dephosphorylation)
- MAPK8 group phosphorylates JUN
- MAPK8 group -| ETV6/ETV7 (phosphorylation)
- ETV6/ETV7 =| BMP4; PFN2 group; DUSP10
- RAC1 -> TNIK; MAP3K9
- TNIK phosphorylates MAP3K9 and MAP3K7
- TNIK --- TRAF6
- TRAF6 --- MAP3K7
- MAP3K7 phosphorylates MAP2K7 and MAP2K4
- MAP2K4 phosphorylates MAPK8 group
- MAP2K7 phosphorylates MAPK8 group
- MAP3K9 phosphorylates MAP2K7
- PPM1B -| MAP3K9; MAP3K7 (dephosphorylation)
- STRN3/STRN4/STRN --- MAPK8 group; MAP2K7; JUN
- CYLD -> TRAF6
- TAB2 --- TRAF6; MAP3K7
- MAP3K4 phosphorylates MAP2K3
- MAP2K3 phosphorylates MAPK12 group (MAPK12, MAPK11, MAPK13, MAPK14)
- MAPK12 group phosphorylates ATF2 and MEF2A
- MAPK12 group => TBX2 (indirect effect)
- ATF2 => DUOX2/DUOX1
- MEF2A => SOD2
- MAP3K5 phosphorylates MAP2K3
- MAP3K7 phosphorylates MAP2K3
- MAP3K9 phosphorylates MAP2K3
- BMP4 -> BMPR1B
- BMPR1B ..> MAPK12 group

## Genes
- ETS1 (125939028): protein C-ets-1 isoform X1 [K02678]
- SOS2 (125909520): son of sevenless [K03099]
- 125917913: son of sevenless [K03099]
- 125917917: son of sevenless [K03099]
- TRAF6 (125934537): TNF receptor-associated factor 6 [K03175; EC 2.3.2.27]
- ETV6 (125920093): transcription factor ETV6 isoform X1 [K03211]
- ETV7 (125938318): transcription factor ETV7 [K03211]
- RASA1 (125935809): Ras GTPase-activating protein 1 [K04352]
- EGFR (125929783): epidermal growth factor receptor [K04361; EC 2.7.10.1]
- GRB2 (125926370): growth factor receptor-bound protein 2 [K04364]
- BRAF (125930477): serine/threonine-protein kinase B-raf [K04365; EC 2.7.11.1]
- MAP2K1 (125910082): dual specificity mitogen-activated protein kinase kinase 1 [K04368; EC 2.7.12.2]
- MAPK1 (125914884): mitogen-activated protein kinase 1 isoform X1 [K04371; EC 2.7.11.24]
- MAPK3 (125928028): mitogen-activated protein kinase 3 isoform X1 [K04371; EC 2.7.11.24]
- PPP2CB (125923391): serine/threonine-protein phosphatase 2A catalytic subunit beta isoform [K04382; EC 3.1.3.16]
- PPP2CA (125935491): serine/threonine-protein phosphatase 2A catalytic subunit alpha isoform isoform X1 [K04382; EC 3.1.3.16]
- RAC1 (125928294): ras-related C3 botulinum toxin substrate 1 isoform X1 [K04392]
- TAB2 (125938017): TAK1-binding protein 2 [K04404]
- MAP3K9 (125909380): LOW QUALITY PROTEIN: mitogen-activated protein kinase kinase kinase 9 [K04417; EC 2.7.11.25]
- MAP3K5 (125938936): mitogen-activated protein kinase kinase kinase 5 isoform X1 [K04426; EC 2.7.11.25]
- MAP3K7 (125938695): mitogen-activated protein kinase kinase kinase 7 isoform X1 [K04427; EC 2.7.11.25]
- MAP3K4 (125939033): mitogen-activated protein kinase kinase kinase 4 isoform X1 [K04428; EC 2.7.11.25]
- MAP2K4 (125927589): dual specificity mitogen-activated protein kinase kinase 4 isoform X1 [K04430; EC 2.7.12.2]
- MAP2K7 (125928966): dual specificity mitogen-activated protein kinase kinase 7 isoform X1 [K04431; EC 2.7.12.2]
- MAP2K3 (125926929): dual specificity mitogen-activated protein kinase kinase 3 [K04432; EC 2.7.12.2]
- 125916877: mitogen-activated protein kinase 10-like [K04440; EC 2.7.11.24]
- 125917114: mitogen-activated protein kinase 10 [K04440; EC 2.7.11.24]
- MAPK8 (125933328): mitogen-activated protein kinase 8 isoform X1 [K04440; EC 2.7.11.24]
- MAPK9 (125935352): mitogen-activated protein kinase 9 isoform X1 [K04440; EC 2.7.11.24]
- MAPK12 (125919741): mitogen-activated protein kinase 12 [K04441; EC 2.7.11.24]
- MAPK11 (125919935): mitogen-activated protein kinase 11 [K04441; EC 2.7.11.24]
- MAPK13 (125937867): mitogen-activated protein kinase 13 [K04441; EC 2.7.11.24]
- MAPK14 (125937868): mitogen-activated protein kinase 14 isoform X1 [K04441; EC 2.7.11.24]
- JUN (125912547): transcription factor Jun [K04448]
- ATF2 (125911819): cyclic AMP-dependent transcription factor ATF-2 isoform X1 [K04450]
- PPM1B (125936216): protein phosphatase 1B isoform X1 [K04461; EC 3.1.3.16]
- TLE3 (125908919): transducin-like enhancer protein 3 isoform X1 [K04497]
- TLE7 (125916616): transducin-like enhancer protein 7 [K04497]
- TLE2 (125930506): transducin-like enhancer protein 2 isoform X1 [K04497]
- TLE6 (125930513): transducin-like enhancer protein 6 isoform X1 [K04497]
- TLE4 (125934186): transducin-like enhancer protein 4 isoform X1 [K04497]
- TLE1 (125934977): transducin-like enhancer protein 1 isoform X1 [K04497]
- SIAH1 (125915940): E3 ubiquitin-protein ligase SIAH1 isoform X1 [K04506; EC 2.3.2.27]
- 125931508: E3 ubiquitin-protein ligase SIAH1-like [K04506; EC 2.3.2.27]
- TBL1XR1 (125921159): F-box-like/WD repeat-containing protein TBL1XR1 isoform X1 [K04508]
- TBL1X (125932126): F-box-like/WD repeat-containing protein TBL1X [K04508]
- SOD2 (125939025): superoxide dismutase [Mn], mitochondrial [K04564; EC 1.15.1.1]
- BMP4 (125909500): bone morphogenetic protein 4 isoform X1 [K04662]
- ROS1 (125938844): proto-oncogene tyrosine-protein kinase ROS isoform X1 [K05088; EC 2.7.10.1]
- SRC (125936631): proto-oncogene tyrosine-protein kinase Src [K05704; EC 2.7.10.2]
- PFN2 (125921952): profilin-2 isoform X1 [K05759]
- PFN1 (125927105): profilin-1 [K05759]
- PFN3 (125935152): profilin-3 [K05759]
- PFN4 (125937336): profilin-4 [K05759]
- SHC1 (125925730): SHC-transforming protein 1 [K06279]
- UBE2D3 (125923694): ubiquitin-conjugating enzyme E2 D3 isoform X1 [K06689; EC 2.3.2.23]
- UBE2D1 (125932647): ubiquitin-conjugating enzyme E2 D1 isoform X1 [K06689; EC 2.3.2.23]
- UBE2D2 (125935574): ubiquitin-conjugating enzyme E2 D2 isoform X1 [K06689; EC 2.3.2.23]
- 125913251: tyrosine-protein phosphatase non-receptor type 11-like [K07293; EC 3.1.3.48]
- PTPN11 (125914556): tyrosine-protein phosphatase non-receptor type 11 [K07293; EC 3.1.3.48]
- TEC (125923607): tyrosine-protein kinase Tec [K07364; EC 2.7.10.2]
- KRAS (125918906): GTPase KRas isoform X1 [K07827]
- NR2E1 (125939123): nuclear receptor subfamily 2 group E member 1 [K08545]
- CYLD (125915410): ubiquitin carboxyl-terminal hydrolase CYLD [K08601; EC 3.4.19.12]
- TNIK (125921166): TRAF2 and NCK-interacting protein kinase isoform X1 [K08840; EC 2.7.11.1]
- FRK (125938832): tyrosine-protein kinase FRK [K08892; EC 2.7.10.2]
- MEF2A (125910248): myocyte-specific enhancer factor 2A isoform X1 [K09260]
- TBX2 (125927463): T-box transcription factor TBX2 [K10176]
- RASA3 (125933989): Ras GTPase-activating protein 3 [K12380]
- DUOX2 (125909963): dual oxidase 2 [K13411; EC 1.6.3.1, 1.11.1.-]
- DUOX1 (125910376): dual oxidase 1 [K13411; EC 1.6.3.1, 1.11.1.-]
- BMPR1B (125922942): bone morphogenetic protein receptor type-1B isoform X1 [K13578; EC 2.7.11.30]
- XPO1 (125936251): exportin-1 isoform X1 [K14290]
- 125914587: 14-3-3 protein zeta/delta-like [K16197]
- 125916266: LOW QUALITY PROTEIN: 14-3-3 protein zeta/delta-like [K16197]
- YWHAZ (125924489): 14-3-3 protein zeta/delta [K16197]
- YWHAB (125936561): 14-3-3 protein beta/alpha [K16197]
- YWHAQ (125937699): 14-3-3 protein theta [K16197]
- SPRY2 (125933893): protein sprouty homolog 2 [K17383]
- CNKSR2 (125931538): connector enhancer of kinase suppressor of Ras 2 [K17536]
- STRN3 (125909603): striatin-3 isoform X1 [K17608]
- STRN4 (125915323): striatin-4 isoform X1 [K17608]
- STRN (125937285): striatin isoform X1 [K17608]
- KSR2 (125914122): kinase suppressor of Ras 2 [K18529; EC 2.7.11.1]
- RREB1 (125939434): ras-responsive element-binding protein 1 isoform X1 [K20210]
- 125917161: prospero homeobox protein 1 isoform X1 [K20211]
- 125918021: prospero homeobox protein 1 isoform X1 [K20211]
- DUSP10 (125925541): dual specificity protein phosphatase 10 [K20216; EC 3.1.3.16, 3.1.3.48]
- IPO7 (125936268): importin-7 [K20223]
- CIC (125915275): LOW QUALITY PROTEIN: protein capicua homolog [K20225]
- DOK2 (125923313): docking protein 2 [K20234]

Name of this pathway: MAPK signaling pathway - fly - Panthera uncia (snow leopard)
KEGG pathway puc04013
Class: Environmental Information Processing > Signal transduction

The mitogen-activated protein kinase (MAPK) signaling cascades that are highly conserved from yeast to mammals use protein phosphorylation to convey signals intracellularly, and play a crucial role in mitosis, apoptosis, motility and metabolism. In fruit fly, three major classes of MAPK pathways have been distinguished with little or no redundancy, including extracellular signal-regulated kinase (ERK) / Rolled, c-Jun N-terminal kinase (JNK) / Bsk, and p38 kinase. Signals from growth factors or mitogens are dominantly transduced by the ERK pathway, whereas the JNK and p38 pathways are activated mostly by environmental stresses. The MAPK signaling cascades are typically linked to regulation of gene expression, because transcription factors are often the targets of regulatory phosphorylation events.
